Purine metabolism - Candidatus Thioglobus sp. NP1
KEGG pathway thin00230
Organism: Candidatus Thioglobus sp. NP1 (Prokaryotes > Bacteria > other Gammaproteobacteria > Thioglobus)
Projected from a reference pathway through KEGG orthologs, so not all of it need apply to this organism.
Class: Metabolism > Nucleotide metabolism

## De novo purine biosynthesis, PRPP + glutamine => IMP (module M00048, complete in this genome)
1. 5-Phospho-alpha-D-ribose 1-diphosphate + L-Glutamine => 5-Phosphoribosylamine. 5-Phosphoribosylamine + Diphosphate + L-Glutamate <=> L-Glutamine + 5-Phospho-alpha-D-ribose 1-diphosphate + H2O (R01072, EC 2.4.2.14). Catalysed by amidophosphoribosyltransferase: CRN91_02400.
2. 5-Phosphoribosylamine => 5'-Phosphoribosylglycinamide. ATP + 5-Phosphoribosylamine + Glycine <=> ADP + Orthophosphate + 5'-Phosphoribosylglycinamide (R04144, EC 6.3.4.13). Catalysed by phosphoribosylamine---glycine ligase: CRN91_01715.
3. 5'-Phosphoribosylglycinamide => 5'-Phosphoribosyl-N-formylglycinamide. 10-Formyltetrahydrofolate + 5'-Phosphoribosylglycinamide <=> Tetrahydrofolate + 5'-Phosphoribosyl-N-formylglycinamide (R04325, EC 2.1.2.2). Catalysed by phosphoribosylglycinamide formyltransferase 1: CRN91_08065.
4. 5'-Phosphoribosyl-N-formylglycinamide => 2-(Formamido)-N1-(5'-phosphoribosyl)acetamidine. ATP + 5'-Phosphoribosyl-N-formylglycinamide + L-Glutamine + H2O <=> ADP + Orthophosphate + 2-(Formamido)-N1-(5'-phosphoribosyl)acetamidine + L-Glutamate (R04463, EC 6.3.5.3). Catalysed by phosphoribosylformylglycinamidine synthase: CRN91_07225.
5. 2-(Formamido)-N1-(5'-phosphoribosyl)acetamidine => Aminoimidazole ribotide. ATP + 2-(Formamido)-N1-(5'-phosphoribosyl)acetamidine <=> ADP + Orthophosphate + Aminoimidazole ribotide (R04208, EC 6.3.3.1). Catalysed by phosphoribosylformylglycinamidine cyclo-ligase: CRN91_08060.
6. Aminoimidazole ribotide => 5-Carboxyamino-1-(5-phospho-D-ribosyl)imidazole. ATP + Aminoimidazole ribotide + HCO3- <=> ADP + Orthophosphate + 5-Carboxyamino-1-(5-phospho-D-ribosyl)imidazole (R07404, EC 6.3.4.18). Catalysed by 5-(carboxyamino)imidazole ribonucleotide synthase: CRN91_03670.
7. 5-Carboxyamino-1-(5-phospho-D-ribosyl)imidazole <=> 1-(5-Phospho-D-ribosyl)-5-amino-4-imidazolecarboxylate (R07405, EC 5.4.99.18). Catalysed by 5-(carboxyamino)imidazole ribonucleotide mutase: purE (CRN91_03675).
8. 1-(5-Phospho-D-ribosyl)-5-amino-4-imidazolecarboxylate <=> 1-(5'-Phosphoribosyl)-5-amino-4-(N-succinocarboxamide)-imidazole. ATP + 1-(5-Phospho-D-ribosyl)-5-amino-4-imidazolecarboxylate + L-Aspartate <=> ADP + Orthophosphate + 1-(5'-Phosphoribosyl)-5-amino-4-(N-succinocarboxamide)-imidazole (R04591, EC 6.3.2.6). Catalysed by phosphoribosylaminoimidazole-succinocarboxamide synthase: CRN91_01480.
9. 1-(5'-Phosphoribosyl)-5-amino-4-(N-succinocarboxamide)-imidazole <=> 1-(5'-Phosphoribosyl)-5-amino-4-imidazolecarboxamide. 1-(5'-Phosphoribosyl)-5-amino-4-(N-succinocarboxamide)-imidazole <=> Fumarate + 1-(5'-Phosphoribosyl)-5-amino-4-imidazolecarboxamide (R04559, EC 4.3.2.2). Catalysed by adenylosuccinate lyase: CRN91_02535.
10. 1-(5'-Phosphoribosyl)-5-amino-4-imidazolecarboxamide => 1-(5'-Phosphoribosyl)-5-formamido-4-imidazolecarboxamide. 10-Formyltetrahydrofolate + 1-(5'-Phosphoribosyl)-5-amino-4-imidazolecarboxamide <=> Tetrahydrofolate + 1-(5'-Phosphoribosyl)-5-formamido-4-imidazolecarboxamide (R04560, EC 2.1.2.3). Catalysed by phosphoribosylaminoimidazolecarboxamide formyltransferase / IMP cyclohydrolase: purH (CRN91_02655).
11. 1-(5'-Phosphoribosyl)-5-formamido-4-imidazolecarboxamide <=> IMP. IMP + H2O <=> 1-(5'-Phosphoribosyl)-5-formamido-4-imidazolecarboxamide (R01127, EC 3.5.4.10). Catalysed by phosphoribosylaminoimidazolecarboxamide formyltransferase / IMP cyclohydrolase: purH.

## Adenine ribonucleotide degradation, AMP => Urate (module M00958, complete in this genome)
1. AMP => IMP. Reaction R00181. No gene is listed for this step.
2. IMP => Inosine. IMP + H2O <=> Inosine + Orthophosphate (R01126, EC 3.1.3.5, 3.1.3.-). Catalysed by 5'-nucleotidase: CRN91_04340; 5'/3'-nucleotidase: CRN91_03075; 5'-nucleotidase / UDP-sugar diphosphatase: CRN91_05665; GMP/IMP 5'-nucleotidase: CRN91_00720.
3. From the substrate of step 1: AMP => Adenosine. AMP + H2O <=> Adenosine + Orthophosphate (R00183, EC 3.1.3.5). Catalysed by 5'-nucleotidase: CRN91_04340; 5'/3'-nucleotidase: CRN91_03075; 5'-nucleotidase / UDP-sugar diphosphatase: CRN91_05665.
4. Adenosine => Inosine. Adenosine + H2O <=> Inosine + Ammonia (R01560, EC 3.5.4.4). Catalysed by adenosine deaminase: add (CRN91_05085); purine-nucleoside/S-methyl-5'-thioadenosine phosphorylase / adenosine deaminase: CRN91_04005.
5. Inosine <=> Hypoxanthine. Inosine + Orthophosphate <=> Hypoxanthine + alpha-D-Ribose 1-phosphate (R01863, EC 2.4.2.1). Catalysed by purine-nucleoside phosphorylase: CRN91_05110; purine-nucleoside/S-methyl-5'-thioadenosine phosphorylase / adenosine deaminase: CRN91_04005.
6. Hypoxanthine => Xanthine. Hypoxanthine + NAD+ + H2O <=> Xanthine + NADH + H+ (R01768, EC 1.17.1.4). Catalysed by xanthine dehydrogenase small subunit: xdhA (CRN91_05180); xanthine dehydrogenase large subunit: xdhB (CRN91_05185).
7. Xanthine => Urate. Xanthine + NAD+ + H2O <=> Urate + NADH + H+ (R02103, EC 1.17.1.4). Catalysed by xanthine dehydrogenase small subunit: xdhA; xanthine dehydrogenase large subunit: xdhB.

## Guanine ribonucleotide biosynthesis, IMP => GDP,GTP (module M00050, complete in this genome)
1. IMP => Xanthosine 5'-phosphate. IMP + NAD+ + H2O <=> Xanthosine 5'-phosphate + NADH + H+ (R01130, EC 1.1.1.205). Catalysed by IMP dehydrogenase: CRN91_06520.
2. Xanthosine 5'-phosphate => GMP. ATP + Xanthosine 5'-phosphate + Ammonia <=> AMP + Diphosphate + GMP (R01230, EC 6.3.5.2). Catalysed by GMP synthase (glutamine-hydrolysing): CRN91_03050. Alternatively: ATP + Xanthosine 5'-phosphate + L-Glutamine + H2O <=> AMP + Diphosphate + GMP + L-Glutamate (R01231, EC 6.3.5.2). Catalysed by GMP synthase (glutamine-hydrolysing): CRN91_03050.
3. GMP <=> GDP. ATP + GMP <=> ADP + GDP (R00332, EC 2.7.4.8). Catalysed by guanylate kinase: CRN91_06115.
4. GDP <=> GTP. ATP + GDP <=> ADP + GTP (R00330, EC 2.7.4.6). Catalysed by nucleoside-diphosphate kinase: CRN91_07275.

## Adenine ribonucleotide biosynthesis, IMP => ADP,ATP (module M00049, complete in this genome)
1. IMP => N6-(1,2-Dicarboxyethyl)-AMP. GTP + IMP + L-Aspartate <=> GDP + Orthophosphate + N6-(1,2-Dicarboxyethyl)-AMP (R01135, EC 6.3.4.4). Catalysed by adenylosuccinate synthase: CRN91_06365.
2. N6-(1,2-Dicarboxyethyl)-AMP => AMP. N6-(1,2-Dicarboxyethyl)-AMP <=> Fumarate + AMP (R01083, EC 4.3.2.2). Catalysed by adenylosuccinate lyase: CRN91_02535.
3. AMP <=> ADP. ATP + AMP <=> 2 ADP (R00127, EC 2.7.4.3). Catalysed by adenylate kinase: CRN91_00730.
4. ADP <=> ATP. ATP + NDP <=> ADP + Nucleoside triphosphate (R00331, EC 2.7.4.6). Catalysed by nucleoside-diphosphate kinase: CRN91_07275.

## Deoxyribonucleotide biosynthesis, ADP/GDP/CDP/UDP => dATP/dGTP/dCTP/dUTP (module M00053, complete in this genome)
1. ADP => dADP. dADP + Thioredoxin disulfide + H2O <=> Thioredoxin + ADP (R02017, EC 1.17.4.1). Catalysed by ribonucleoside-diphosphate reductase alpha chain: CRN91_05995; ribonucleoside-diphosphate reductase beta chain: CRN91_06000.
2. dADP <=> dATP. ATP + dADP <=> ADP + dATP (R01137, EC 2.7.4.6). Catalysed by nucleoside-diphosphate kinase: CRN91_07275.
3. New starting compound: GDP => dGDP. dGDP + Thioredoxin disulfide + H2O <=> GDP + Thioredoxin (R02019, EC 1.17.4.1). Catalysed by ribonucleoside-diphosphate reductase alpha chain: CRN91_05995; ribonucleoside-diphosphate reductase beta chain: CRN91_06000.
4. dGDP <=> dGTP. ATP + dGDP <=> ADP + dGTP (R01857, EC 2.7.4.6). Catalysed by nucleoside-diphosphate kinase: CRN91_07275.
5. New starting compound: CDP => dCDP. dCDP + Thioredoxin disulfide + H2O <=> Thioredoxin + CDP (R02024, EC 1.17.4.1). Catalysed by ribonucleoside-diphosphate reductase alpha chain: CRN91_05995; ribonucleoside-diphosphate reductase beta chain: CRN91_06000.
6. dCDP => dCTP. ATP + dCDP <=> ADP + dCTP (R02326, EC 2.7.4.6). Catalysed by nucleoside-diphosphate kinase: CRN91_07275.
7. New starting compound: UDP => dUDP. dUDP + Thioredoxin disulfide + H2O <=> Thioredoxin + UDP (R02018, EC 1.17.4.1). Catalysed by ribonucleoside-diphosphate reductase alpha chain: CRN91_05995; ribonucleoside-diphosphate reductase beta chain: CRN91_06000.
8. dUDP => dUTP. ATP + dUDP <=> ADP + dUTP (R02331, EC 2.7.4.6). Catalysed by nucleoside-diphosphate kinase: CRN91_07275.

## Guanine ribonucleotide degradation, GMP => Urate (module M00959, complete in this genome)
1. GMP => Guanosine. GMP + H2O <=> Guanosine + Orthophosphate (R01227, EC 3.1.3.5, 3.1.3.-). Catalysed by 5'-nucleotidase: CRN91_04340; 5'/3'-nucleotidase: CRN91_03075; 5'-nucleotidase / UDP-sugar diphosphatase: CRN91_05665; GMP/IMP 5'-nucleotidase: CRN91_00720.
2. Guanosine <=> Guanine. Guanosine + Orthophosphate <=> Guanine + alpha-D-Ribose 1-phosphate (R02147, EC 2.4.2.1). Catalysed by purine-nucleoside phosphorylase: CRN91_05110; purine-nucleoside/S-methyl-5'-thioadenosine phosphorylase / adenosine deaminase: CRN91_04005.
3. Guanine => Xanthine. Guanine + H2O <=> Xanthine + Ammonia (R01676, EC 3.5.4.3). Catalysed by guanine deaminase: guaD (CRN91_05170).
4. Xanthine => Urate. Reaction R02103 (xdhA, xdhB), as in step 7 of module M00958.

## Purine degradation, xanthine => urea (module M00546, partly present)
1. Xanthine => Urate. Reaction R02103 (xdhA, xdhB), as in step 7 of module M00958.
2. Urate => 5-Hydroxyisourate. Reaction R02106 or R09514. No gene is listed for this step.
3. 5-Hydroxyisourate => 5-Hydroxy-2-oxo-4-ureido-2,5-dihydro-1H-imidazole-5-carboxylate. 5-Hydroxyisourate + H2O <=> 5-Hydroxy-2-oxo-4-ureido-2,5-dihydro-1H-imidazole-5-carboxylate (R06601, EC 3.5.2.17). Catalysed by 5-hydroxyisourate hydrolase: uraH (CRN91_05175).
4. 5-Hydroxy-2-oxo-4-ureido-2,5-dihydro-1H-imidazole-5-carboxylate => (S)-Allantoin. 5-Hydroxy-2-oxo-4-ureido-2,5-dihydro-1H-imidazole-5-carboxylate <=> (S)-Allantoin + CO2 (R06604, EC 4.1.1.97). Catalysed by 2-oxo-4-hydroxy-4-carboxy-5-ureidoimidazoline decarboxylase: uraD (CRN91_05150).
5. (S)-Allantoin <=> Allantoate. (S)-Allantoin + H2O <=> Allantoate (R02425, EC 3.5.2.5). Catalysed by allantoinase: CRN91_05145.
6. Allantoate <=> Urea. Allantoate + H2O <=> (S)-Ureidoglycolate + Urea (R02422, EC 3.5.3.4). Catalysed by allantoicase: alc (CRN91_05155).

## Further reactions
  D-Ribose 5-phosphate => 5-Phospho-alpha-D-ribose 1-diphosphate. ATP + D-Ribose 5-phosphate <=> AMP + 5-Phospho-alpha-D-ribose 1-diphosphate (R01049, EC 2.7.6.1). Catalysed by ribose-phosphate pyrophosphokinase: CRN91_00625.
  1-(5'-Phosphoribosyl)-5-amino-4-imidazolecarboxamide <=> 5-Amino-4-imidazolecarboxyamide. 1-(5'-Phosphoribosyl)-5-amino-4-imidazolecarboxamide + Diphosphate <=> 5-Amino-4-imidazolecarboxyamide + 5-Phospho-alpha-D-ribose 1-diphosphate (R04378, EC 2.4.2.7). Catalysed by adenine phosphoribosyltransferase: CRN91_03545.
  Adenine <=> Deoxyadenosine. Deoxyadenosine + Orthophosphate <=> Adenine + 2-Deoxy-D-ribose 1-phosphate (R02557, EC 2.4.2.1). Catalysed by purine-nucleoside phosphorylase: CRN91_05110.
  dAMP <=> dADP. ATP + dAMP <=> ADP + dADP (R01547, EC 2.7.4.3). Catalysed by adenylate kinase: CRN91_00730.
  dAMP <=> Deoxyadenosine. dAMP + H2O <=> Deoxyadenosine + Orthophosphate (R02088, EC 3.1.3.5). Catalysed by 5'-nucleotidase: CRN91_04340; 5'/3'-nucleotidase: CRN91_03075; 5'-nucleotidase / UDP-sugar diphosphatase: CRN91_05665.
  Deoxyadenosine => Deoxyinosine. Deoxyadenosine + H2O <=> Deoxyinosine + Ammonia (R02556, EC 3.5.4.4). Catalysed by adenosine deaminase: add.
  Deoxyinosine <=> Hypoxanthine. Deoxyinosine + Orthophosphate <=> Hypoxanthine + 2-Deoxy-D-ribose 1-phosphate (R02748, EC 2.4.2.1). Catalysed by purine-nucleoside phosphorylase: CRN91_05110.
  AMP <=> Adenine. AMP + Diphosphate <=> Adenine + 5-Phospho-alpha-D-ribose 1-diphosphate (R00190, EC 2.4.2.7). Catalysed by adenine phosphoribosyltransferase: CRN91_03545.
  Adenosine <=> Adenine. Adenosine + Orthophosphate <=> Adenine + alpha-D-Ribose 1-phosphate (R01561, EC 2.4.2.1). Catalysed by purine-nucleoside phosphorylase: CRN91_05110; purine-nucleoside/S-methyl-5'-thioadenosine phosphorylase / adenosine deaminase: CRN91_04005.
  Xanthosine 5'-phosphate => Xanthosine. Xanthosine 5'-phosphate + H2O <=> Xanthosine + Orthophosphate (R02719, EC 3.1.3.5). Catalysed by 5'-nucleotidase: CRN91_04340; 5'/3'-nucleotidase: CRN91_03075; 5'-nucleotidase / UDP-sugar diphosphatase: CRN91_05665.
  Xanthosine <=> Xanthine. Xanthosine + Orthophosphate <=> Xanthine + alpha-D-Ribose 1-phosphate (R02297, EC 2.4.2.1). Catalysed by purine-nucleoside phosphorylase: CRN91_05110.
  (S)-Ureidoglycolate <=> Urea + Glyoxylate. (S)-Ureidoglycolate <=> Glyoxylate + Urea (R00776, EC 4.3.2.3). Catalysed by ureidoglycolate lyase: CRN91_05160.
  P1,P4-Bis(5'-adenosyl)tetraphosphate => ADP. P1,P4-Bis(5'-adenosyl)tetraphosphate + H2O <=> 2 ADP (R00125, EC 3.6.1.41). Catalysed by bis(5'-nucleosyl)-tetraphosphatase (symmetrical): CRN91_06065.
  GMP => IMP. IMP + Ammonia + NADP+ <=> GMP + NADPH + H+ (R01134, EC 1.7.1.7). Catalysed by GMP reductase: CRN91_01795.
  dGTP => dGMP. dGTP + H2O <=> dGMP + Diphosphate (R01855, EC 3.6.1.-). Catalysed by XTP/dITP diphosphohydrolase: rdgB (CRN91_08330).
  dGMP <=> Deoxyguanosine. dGMP + H2O <=> Deoxyguanosine + Orthophosphate (R01968, EC 3.1.3.5). Catalysed by 5'-nucleotidase: CRN91_04340; 5'/3'-nucleotidase: CRN91_03075; 5'-nucleotidase / UDP-sugar diphosphatase: CRN91_05665.
  dGMP <=> dGDP. ATP + dGMP <=> ADP + dGDP (R02090, EC 2.7.4.8). Catalysed by guanylate kinase: CRN91_06115.
  N6-Succino-2-amino-2'-deoxyadenylate => dZMP. N6-Succino-2-amino-2'-deoxyadenylate <=> dZMP + Fumarate (R12851, EC 4.3.2.2). Catalysed by adenylosuccinate lyase: CRN91_02535.
  dZMP => dZDP. dZMP + ATP <=> dZDP + ADP (R12852, EC 2.7.4.8). Catalysed by guanylate kinase: CRN91_06115.
  dZDP => dZTP. dZDP + ATP <=> dZTP + ADP (R12853, EC 2.7.4.6). Catalysed by nucleoside-diphosphate kinase: CRN91_07275.
  Deoxyguanosine <=> Guanine. Deoxyguanosine + Orthophosphate <=> Guanine + 2-Deoxy-D-ribose 1-phosphate (R01969, EC 2.4.2.1). Catalysed by purine-nucleoside phosphorylase: CRN91_05110.
  GTP => Guanosine 3'-diphosphate 5'-triphosphate. ATP + GTP <=> AMP + Guanosine 3'-diphosphate 5'-triphosphate (R00429, EC 2.7.6.5). Catalysed by GTP diphosphokinase / guanosine-3',5'-bis(diphosphate) 3'-diphosphatase: CRN91_05925.
  Guanosine 3',5'-bis(diphosphate) <=> GDP. Guanosine 3',5'-bis(diphosphate) + H2O <=> GDP + Diphosphate (R00336, EC 3.1.7.2). Catalysed by GTP diphosphokinase / guanosine-3',5'-bis(diphosphate) 3'-diphosphatase: CRN91_05925.
  IDP <=> ITP. ATP + IDP <=> ADP + ITP (R00722, EC 2.7.4.6). Catalysed by nucleoside-diphosphate kinase: CRN91_07275.
  ITP => IMP. ITP + H2O <=> IMP + Diphosphate (R00720, EC 3.6.1.66). Catalysed by XTP/dITP diphosphohydrolase: rdgB.
  ADP-ribose => D-Ribose 5-phosphate. ADP-ribose + H2O <=> AMP + D-Ribose 5-phosphate (R01054, EC 3.6.1.-). Catalysed by ADP compounds hydrolase: CRN91_00680.
  alpha-D-Ribose 1-phosphate <=> D-Ribose 5-phosphate (R01057, EC 5.4.2.2, 5.4.2.7). Catalysed by phosphopentomutase: CRN91_05090; phosphomannomutase / phosphoglucomutase: CRN91_06625.
  XTP => Xanthosine 5'-phosphate. XTP + H2O <=> Xanthosine 5'-phosphate + Diphosphate (R02720, EC 3.6.1.66). Catalysed by XTP/dITP diphosphohydrolase: rdgB.
  dIDP <=> dITP. ATP + dIDP <=> ADP + dITP (R03530, EC 2.7.4.6). Catalysed by nucleoside-diphosphate kinase: CRN91_07275.
  dITP => 2'-Deoxyinosine 5'-phosphate. dITP + H2O <=> 2'-Deoxyinosine 5'-phosphate + Diphosphate (R03531, EC 3.6.1.66). Catalysed by XTP/dITP diphosphohydrolase: rdgB.
  3'-AMP => Adenosine. 3'-AMP + H2O <=> Adenosine + Orthophosphate (R01562, EC 3.1.3.6). Catalysed by 5'/3'-nucleotidase: CRN91_03075.
  Guanosine 3'-phosphate => Guanosine. Guanosine 3'-phosphate + H2O <=> Guanosine + Orthophosphate (R02148, EC 3.1.3.6). Catalysed by 5'/3'-nucleotidase: CRN91_03075.
  Sulfate => Adenylyl sulfate. ATP + Sulfate <=> Diphosphate + Adenylyl sulfate (R00529, EC 2.7.7.4). Catalysed by sulfate adenylyltransferase: sat (CRN91_00260).
  Adenylyl sulfate => 3'-Phosphoadenylyl sulfate. ATP + Adenylyl sulfate <=> ADP + 3'-Phosphoadenylyl sulfate (R00509, EC 2.7.1.25). Catalysed by adenylylsulfate kinase: cysC (CRN91_03965).

## Modules complete in this genome
  De novo purine biosynthesis, PRPP + glutamine => IMP (M00048)
  Adenine ribonucleotide biosynthesis, IMP => ADP,ATP (M00049)
  Guanine ribonucleotide biosynthesis, IMP => GDP,GTP (M00050)
  Deoxyribonucleotide biosynthesis, ADP/GDP/CDP/UDP => dATP/dGTP/dCTP/dUTP (M00053)
  PRPP biosynthesis, ribose-5P => PRPP (M00005)
  Guanine ribonucleotide degradation, GMP => Urate (M00959)
  Adenine ribonucleotide degradation, AMP => Urate (M00958)
